Tricarboxylic acid cycle in Desulfovibrio porci

Class: Carbohydrate metabolism. Proteins placed by automatic annotation (unreviewed entries).

Other members. Genes: FYJ44_01105 (A0A6L5XHK1)
